Organism: Phyllostachys edulis
Source: MapMan bin assignment (PLAZA 5.0)

UDP-glucose:sterol glucosyltransferase (3):
PH02Gene22329, PH02Gene20142, PH02Gene32133

MapMan bin: Lipid metabolism > phytosterol biosynthesis > phytosterol glycosylation
Identifier: 5.5.3
Parent bin: Lipid metabolism > phytosterol biosynthesis
Child terms with annotated genes: Lipid metabolism > phytosterol biosynthesis > phytosterol glycosylation > UDP-glucose:sterol glucosyltransferase (3)
